Organism: Rikenella microfusus. Proteins placed by automatic annotation (unreviewed entries).

Member: D-alanine--D-alanine ligase (EC 6.3.2.4). Genes: ddl (NCTC11190_01320, A0A379MRG1)
  2 D-alanine + ATP = D-alanyl-D-alanine + ADP + phosphate + H(+) [RHEA:11224]
Member: UDP-N-acetylmuramate dehydrogenase (EC 1.3.1.98). Genes: murB (NCTC11190_01108, A0A379MQ90)
  UDP-N-acetyl-alpha-D-muramate + NADP(+) = UDP-N-acetyl-3-O-(1-carboxyvinyl)-alpha-D-glucosamine + NADPH + H(+) [RHEA:12248]
Member: glutamate racemase (EC 5.1.1.3). Genes: murI (NCTC11190_01919, A0A379MTE2)
  L-glutamate = D-glutamate [RHEA:12813]
Member: UDP-N-acetylmuramoyl-L-alanine--D-glutamate ligase (EC 6.3.2.9). Genes: murD (NCTC11190_02291, A0A379MWA0)
  UDP-N-acetyl-alpha-D-muramoyl-L-alanine + D-glutamate + ATP = UDP-N-acetyl-alpha-D-muramoyl-L-alanyl-D-glutamate + ADP + phosphate + H(+) [RHEA:16429]
Member: UDP-N-acetylglucosamine 1-carboxyvinyltransferase (EC 2.5.1.7). Genes: murA (NCTC11190_02053, A0A379MVM5)
  phosphoenolpyruvate + UDP-N-acetyl-alpha-D-glucosamine = UDP-N-acetyl-3-O-(1-carboxyvinyl)-alpha-D-glucosamine + phosphate [RHEA:18681]
Member: UDP-N-acetylmuramoyl-L-alanyl-D-glutamate--2,6-diaminopimelate ligase (EC 6.3.2.13). Genes: murE (NCTC11190_02261, A0A379MW71)
  UDP-N-acetyl-alpha-D-muramoyl-L-alanyl-D-glutamate + meso-2,6-diaminopimelate + ATP = UDP-N-acetyl-alpha-D-muramoyl-L-alanyl-gamma-D-glutamyl-meso-2,6-diaminopimelate + ADP + phosphate + H(+) [RHEA:23676]
Member: UDP-N-acetylmuramoyl-tripeptide--D-alanyl-D-alanine ligase (EC 6.3.2.10). Genes: murF (NCTC11190_00568, A0A379MNY8)
  D-alanyl-D-alanine + UDP-N-acetyl-alpha-D-muramoyl-L-alanyl-gamma-D-glutamyl-meso-2,6-diaminopimelate + ATP = UDP-N-acetyl-alpha-D-muramoyl-L-alanyl-gamma-D-glutamyl-meso-2,6-diaminopimeloyl-D-alanyl-D-alanine + ADP + phosphate + H(+) [RHEA:28374]
Member: phospho-N-acetylmuramoyl-pentapeptide-transferase (EC 2.7.8.13). Genes: mraY (NCTC11190_02260, A0A379MTN9)
  UDP-N-acetyl-alpha-D-muramoyl-L-alanyl-gamma-D-glutamyl-meso-2,6-diaminopimeloyl-D-alanyl-D-alanine + di-trans,octa-cis-undecaprenyl phosphate = di-trans,octa-cis-undecaprenyl diphospho-N-acetyl-alpha-D-muramoyl-L-alanyl-D-glutamyl-meso-2,6-diaminopimeloyl-D-alanyl-D-alanine + UMP [RHEA:28386]
Member: undecaprenyldiphospho-muramoylpentapeptide beta-N-acetylglucosaminyltransferase (EC 2.4.1.227). Genes: murG (NCTC11190_02248, A0A379MUE0)
  di-trans,octa-cis-undecaprenyl diphospho-N-acetyl-alpha-D-muramoyl-L-alanyl-D-glutamyl-meso-2,6-diaminopimeloyl-D-alanyl-D-alanine + UDP-N-acetyl-alpha-D-glucosamine = di-trans,octa-cis-undecaprenyl diphospho-[N-acetyl-alpha-D-glucosaminyl-(1->4)]-N-acetyl-alpha-D-muramoyl-L-alanyl-D-glutamyl-meso-2,6-diaminopimeloyl-D-alanyl-D-alanine + UDP + H(+) [RHEA:31227]

Pathway: peptidoglycan biosynthesis (cell wall biogenesis) in Rikenella microfusus.
